EMBL GEMs Desulfovibrio aminophilus DSM 12254: Transport, extracellular
Organism: Desulfovibrio aminophilus DSM 12254
29 reactions and 23 genes.
The model file names no subsystems; reactions are grouped by the subsystem or pathway that their identifiers have in BiGG, VMH, KEGG or MetaCyc, so a group may be only a fragment of its pathway.

reaction | equation | compartment | EC | gene rule | PMID
Acetaldehyde reversible transport | Acetaldehyde [extracellular space] <=> Acetaldehyde [cytosol] | several | - | none (spontaneous) | -
Adenine transport in via proton symport | Adenine [extracellular space] + H+ [extracellular space] => Adenine [cytosol] + H+ [cytosol] | several | - | WP_084630473.1 | -
Benzoate transport (diffusion) | Benzoate [extracellular space] <=> Benzoate [cytosol] | several | - | none (spontaneous) | -
Lysine/Cadaverine antiporter | 1,5-Diaminopentane [cytosol] + H+ [extracellular space] + L-Lysine [extracellular space] => H+ [cytosol] + L-Lysine [cytosol] + 1,5-Diaminopentane [extracellular space] | several | - | WP_051202399.1 | -
Choline transport via proton symport | Choline [extracellular space] + H+ [extracellular space] <=> Choline [cytosol] + H+ [cytosol] | several | - | WP_051202444.1 or WP_051202726.1 | -
CO2 transporter via diffusion | CO2 [extracellular space] <=> CO2 [cytosol] | several | - | none (spontaneous) | -
Deoxyadenosine transport in via proton symport | Deoxyadenosine [extracellular space] + H+ [extracellular space] => Deoxyadenosine [cytosol] + H+ [cytosol] | several | - | WP_027176002.1 | -
Deoxycytidine transport in via proton symport | Deoxycytidine [extracellular space] + H+ [extracellular space] => Deoxycytidine [cytosol] + H+ [cytosol] | several | - | WP_027176002.1 | -
D lactate transport via proton symport | H+ [extracellular space] + D-Lactate [extracellular space] <=> H+ [cytosol] + D-Lactate [cytosol] | several | - | WP_034609409.1 | -
Deoxyuridine transport in via proton symport | Deoxyuridine [extracellular space] + H+ [extracellular space] => Deoxyuridine [cytosol] + H+ [cytosol] | several | - | WP_027176002.1 | -
Glycolate transport via proton symport, reversible | Glycolate [extracellular space] + H+ [extracellular space] <=> Glycolate [cytosol] + H+ [cytosol] | several | - | WP_034609409.1 | -
Guanine reversible transport via proton symport | Guanine [extracellular space] + H+ [extracellular space] => Guanine [cytosol] + H+ [cytosol] | several | - | WP_084630473.1 | -
H2O transport via diffusion | H2O [extracellular space] <=> H2O [cytosol] | several | - | none (spontaneous) | -
H2St | Hydrogen sulfide [extracellular space] <=> Hydrogen sulfide [cytosol] | several | - | none (spontaneous) | -
Indole transport via proton symport, reversible | H+ [extracellular space] + Indole [extracellular space] <=> H+ [cytosol] + Indole [cytosol] | several | - | - | -
Potassium reversible transport  via proton symport | H+ [extracellular space] + Potassium [extracellular space] => H+ [cytosol] + Potassium [cytosol] | several | - | WP_027176368.1 or WP_027177098.1 or (WP_027176368.1 and WP_027176369.1) | -
L lactate reversible transport via proton symport | H+ [extracellular space] + L-Lactate [extracellular space] <=> H+ [cytosol] + L-Lactate [cytosol] | several | - | WP_034609409.1 | -
L methionine reversible transport via proton symport | H+ [extracellular space] + L-Methionine [extracellular space] <=> H+ [cytosol] + L-Methionine [cytosol] | several | - | - | -
Sodium proton antiporter  HNA is 11 | Sodium [cytosol] + H+ [extracellular space] => H+ [cytosol] + Sodium [extracellular space] | several | - | WP_027174957.1 or WP_027176380.1 or WP_027176650.1 or WP_051202500.1 | -
Sodium proton antiporter (H:NA is 1.5) | 2 Sodium [cytosol] + 3 H+ [extracellular space] => 3 H+ [cytosol] + 2 Sodium [extracellular space] | several | - | WP_084630794.1 | -
Ammonia reversible transport | Ammonium [extracellular space] <=> Ammonium [cytosol] | several | - | WP_027176615.1 or WP_051202420.1 (can also be spontaneous) | -
O2 transport  diffusion | O2 [extracellular space] <=> O2 [cytosol] | several | - | none (spontaneous) | -
Phosphate reversible transport via symport | H+ [extracellular space] + Phosphate [extracellular space] <=> H+ [cytosol] + Phosphate [cytosol] | several | - | WP_027174511.1 or WP_027175658.1 or WP_084630353.1 | -
L proline reversible transport via proton symport | H+ [extracellular space] + L-Proline [extracellular space] <=> H+ [cytosol] + L-Proline [cytosol] | several | - | WP_027176764.1 | -
Putrescine/ornithine antiporter | Ornithine [cytosol] + Putrescine [extracellular space] <=> Putrescine [cytosol] + Ornithine [extracellular space] | several | - | WP_027175465.1 | -
SO4t4 2 | 2 Sodium [extracellular space] + Sulfate [extracellular space] => 2 Sodium [cytosol] + Sulfate [cytosol] | several | - | WP_027176590.1 | -
Spermidine transport out via proton antiport | Spermidine [cytosol] + H+ [extracellular space] => H+ [cytosol] + Spermidine [extracellular space] | several | - | - | -
Uracil transport via facilated diffusion | Uracil [extracellular space] <=> Uracil [cytosol] | several | - | WP_027175255.1 | -
Uridine transport in via proton symport | H+ [extracellular space] + Uridine [extracellular space] => H+ [cytosol] + Uridine [cytosol] | several | - | WP_027176002.1 | -